# RNA degradation - Acetobacter orientalis
KEGG pathway aot03018
Organism: Acetobacter orientalis (Prokaryotes > Bacteria > Alphaproteobacteria > Acetobacter)
Genes are placed on KEGG's reference pathway by orthology. The organism may not use every step.
Class: Genetic Information Processing > Folding, sorting and degradation

[Genes]
- AcetOri_orf00035: RNA pyrophosphohydrolase [K08311; EC 3.6.1.-]
- AcetOri_orf04381: ribonuclease E [K08300; EC 3.1.26.12]
- AcetOri_orf00253: phosphopyruvate hydratase [K01689; EC 4.2.1.11]
- AcetOri_orf03539: polyribonucleotide nucleotidyltransferase [K00962; EC 2.7.7.8]
- AcetOri_orf01757: DEAD/DEAH box helicase [K11927; EC 5.6.2.7]
- AcetOri_orf01826: DEAD/DEAH box helicase [K11927; EC 5.6.2.7]
- AcetOri_orf04628: DNA helicase [K11927; EC 5.6.2.7]
- AcetOri_orf01532: RNB domain-containing protein [K12573; EC 3.1.13.1]
- AcetOri_orf03473: DEAD/DEAH box helicase [K05592; EC 5.6.2.7]
- AcetOri_orf00502: DNA helicase RecQ [K03654; EC 5.6.2.4]
- AcetOri_orf03395: transcription termination factor Rho [K03628]
- AcetOri_orf01001: MBL fold hydrolase [K12574; EC 3.1.-.-]
- AcetOri_orf02221: molecular chaperone DnaK [K04043]
- AcetOri_orf01288: molecular chaperone GroEL [K04077; EC 5.6.1.7]
- AcetOri_orf04279: molecular chaperone GroEL [K04077; EC 5.6.1.7]
- AcetOri_orf01238: RNA-binding protein Hfq [K03666]
- AcetOri_orf04897: RNA degradosome polyphosphate kinase [K00937; EC 2.7.4.1]
- AcetOri_orf03667: polyphosphate kinase 2 [K22468; EC 2.7.4.34]
- AcetOri_orf00027: poly(A) polymerase [K00970; EC 2.7.7.19]
